Regulon: Bradi3g12680 targets
Species: Brachypodium distachyon
Database: PlantRegMap
Method: promoter motif matches that lie in conserved elements or pass the FunTFBS conservation filter

Targets with a functional binding site (FunTFBS) (488):
Bradi3g45005, Bradi3g05640, Bradi1g49950, Bradi4g26905, Bradi3g59627, Bradi2g52030, Bradi3g34580, Bradi4g40605, Bradi3g38277, Bradi1g57520, Bradi1g38210, Bradi3g29980, Bradi4g11880, Bradi4g08400, Bradi1g04540, Bradi1g69780, Bradi1g73200, Bradi4g05560, Bradi1g07611, Bradi4g09180, Bradi3g44863, Bradi4g05570, Bradi5g06147, Bradi4g42210, Bradi1g12910,
Bradi3g02950, Bradi4g06360, Bradi4g41050, Bradi2g16223, Bradi2g21780, Bradi1g62360, Bradi2g25130, Bradi2g09850, Bradi3g19042, Bradi3g35280, Bradi1g77940, Bradi3g04130, Bradi2g54560, Bradi4g20011, Bradi4g37790, Bradi2g15610, Bradi1g63805, Bradi2g43362, Bradi4g03180, Bradi4g00330, Bradi1g78480, Bradi1g39110, Bradi2g37810, Bradi2g60800, Bradi1g22510,
Bradi3g00440, Bradi4g43117, Bradi2g03680, Bradi1g03800, Bradi4g19510, Bradi2g52026, Bradi1g17740, Bradi1g05655, Bradi4g14511, Bradi1g28926, Bradi1g28260, Bradi1g78170, Bradi4g33030, Bradi1g59136, Bradi4g09776, Bradi3g17981, Bradi3g03880, Bradi3g06740, Bradi5g12360, Bradi4g04040, Bradi4g24867, Bradi1g72400, Bradi4g35030, Bradi1g26890, Bradi1g14615,
Bradi2g61110, Bradi1g02470, Bradi2g23435, Bradi1g52230, Bradi3g19960, Bradi5g20900, Bradi1g24320, Bradi2g04161, Bradi3g47265, Bradi1g49230, Bradi2g46937, Bradi5g09601, Bradi3g42860, Bradi1g71410, Bradi5g12285, Bradi2g09095, Bradi1g56120, Bradi1g21112, Bradi1g56704, Bradi3g56129, Bradi1g44420, Bradi3g27775, Bradi3g42600, Bradi2g23136, Bradi1g36497,
Bradi1g72092, Bradi3g56972, Bradi2g18660, Bradi4g18260, Bradi1g63320, Bradi3g10680, Bradi1g57180, Bradi3g50640, Bradi1g22020, Bradi1g18310, Bradi2g41380, Bradi1g20290, Bradi3g13810, Bradi3g55805, Bradi3g47610, Bradi1g04550, Bradi2g19572, Bradi3g29240, Bradi2g49510, Bradi3g32080, Bradi1g20660, Bradi2g28680, Bradi3g39235, Bradi1g09507, Bradi3g00374,
Bradi4g26310, Bradi1g22940, Bradi1g49560, Bradi1g60875, Bradi4g13130, Bradi2g46780, Bradi4g35070, Bradi2g58742, Bradi2g53377, Bradi3g43280, Bradi3g19483, Bradi1g71770, Bradi4g31630, Bradi2g37410, Bradi2g01270, Bradi3g42390, Bradi1g60620, Bradi1g62970, Bradi4g11833, Bradi2g40660, Bradi1g29820, Bradi3g44500, Bradi1g51584, Bradi4g14625, Bradi2g02870,
Bradi4g36916, Bradi3g30080, Bradi1g49900, Bradi5g00220, Bradi2g08380, Bradi1g10300, Bradi1g62330, Bradi3g43120, Bradi3g11028, Bradi4g04691, Bradi4g01250, Bradi1g45970, Bradi5g09170, Bradi4g37040, Bradi3g33377, Bradi5g09230, Bradi1g29826, Bradi1g31430, Bradi4g31930, Bradi2g35635, Bradi1g62490, Bradi1g24315, Bradi2g56470, Bradi1g28816, Bradi2g58277,
Bradi5g24960, Bradi2g62418, Bradi2g31576, Bradi5g01744, Bradi4g06010, Bradi1g06650, Bradi3g18330, Bradi1g55460, Bradi4g11116, Bradi1g31940, Bradi1g34760, Bradi2g12937, Bradi2g35100, Bradi1g34200, Bradi1g58876, Bradi4g12087, Bradi4g32490, Bradi3g01240, Bradi5g20040, Bradi1g54840, Bradi1g17210, Bradi4g07534, Bradi4g36330, Bradi4g11470, Bradi3g05945,
Bradi3g55160, Bradi2g47840, Bradi2g21050, Bradi1g51586, Bradi1g03925, Bradi3g53885, Bradi1g32821, Bradi3g03080, Bradi4g07538, Bradi5g12442, Bradi3g14165, Bradi2g08490, Bradi2g22360, Bradi2g58317, Bradi2g35401, Bradi1g75200, Bradi2g53650, Bradi4g03114, Bradi4g26100, Bradi1g70120, Bradi1g50522, Bradi1g45620, Bradi2g57451, Bradi1g50460, Bradi4g04113,
Bradi3g36020, Bradi1g31615, Bradi1g11530, Bradi3g36487, Bradi3g28312, Bradi3g39240, Bradi2g34156, Bradi4g36780, Bradi3g33450, Bradi1g70580, Bradi1g72718, Bradi5g18206, Bradi5g27240, Bradi5g24980, Bradi1g03340, Bradi1g47557, Bradi2g42637, Bradi2g55140, Bradi3g14412, Bradi1g19290, Bradi1g34950, Bradi1g22105, Bradi4g28910, Bradi4g43500, Bradi4g01185,
Bradi2g37830, Bradi2g05710, Bradi2g09177, Bradi3g29070, Bradi4g03260, Bradi3g41200, Bradi1g61057, Bradi5g14830, Bradi5g22900, Bradi1g68200, Bradi1g23851, Bradi2g46730, Bradi2g36217, Bradi1g08230, Bradi1g48120, Bradi1g49220, Bradi2g04737, Bradi1g04740, Bradi1g68150, Bradi1g34230, Bradi4g14780, Bradi3g60850, Bradi3g60027, Bradi3g00377, Bradi3g40820,
Bradi3g32086, Bradi3g38169, Bradi4g38720, Bradi4g13431, Bradi1g21030, Bradi3g32793, Bradi2g01550, Bradi4g33830, Bradi1g69820, Bradi4g10101, Bradi3g14340, Bradi1g01700, Bradi1g48800, Bradi1g43833, Bradi3g07340, Bradi3g31980, Bradi1g13635, Bradi2g10575, Bradi3g37900, Bradi4g40280, Bradi2g04460, Bradi4g11380, Bradi2g57280, Bradi5g23958, Bradi4g41390,
Bradi3g56710, Bradi5g14070, Bradi1g59100, Bradi1g59190, Bradi3g17027, Bradi5g14060, Bradi1g21850, Bradi1g47427, Bradi2g18860, Bradi4g28700, Bradi5g25240, Bradi2g49840, Bradi4g30030, Bradi1g65480, Bradi2g36840, Bradi1g24830, Bradi3g32860, Bradi4g39790, Bradi5g11925, Bradi1g68140, Bradi3g41230, Bradi4g22237, Bradi1g71420, Bradi3g50050, Bradi2g19415,
Bradi5g13760, Bradi1g13200, Bradi5g13350, Bradi2g35703, Bradi1g76981, Bradi2g17350, Bradi4g30017, Bradi3g35590, Bradi2g01258, Bradi3g20110, Bradi1g32460, Bradi2g24002, Bradi1g67370, Bradi2g48650, Bradi2g12720, Bradi3g30075, Bradi5g21715, Bradi1g09970, Bradi1g71390, Bradi4g16230, Bradi4g13798, Bradi3g46657, Bradi1g46750, Bradi4g11390, Bradi4g20810,
Bradi3g44280, Bradi1g68516, Bradi4g22862, Bradi1g49270, Bradi1g69725, Bradi1g00491, Bradi3g21215, Bradi3g56870, Bradi2g48960, Bradi3g46830, Bradi4g00800, Bradi1g66177, Bradi5g12670, Bradi5g10290, Bradi2g22770, Bradi1g57370, Bradi1g61740, Bradi3g06745, Bradi4g28905, Bradi3g44130, Bradi2g44275, Bradi1g66323, Bradi3g38596, Bradi3g02232, Bradi1g49890,
Bradi2g38877, Bradi2g34102, Bradi2g07437, Bradi3g24710, Bradi4g41021, Bradi2g36730, Bradi3g04705, Bradi4g04120, Bradi5g24775, Bradi1g18476, Bradi1g11180, Bradi3g29060, Bradi1g76520, Bradi2g62090, Bradi1g47175, Bradi1g53347, Bradi3g13800, Bradi3g42720, Bradi2g14530, Bradi3g02240, Bradi3g22400, Bradi3g14023, Bradi4g30827, Bradi4g45531, Bradi3g45410,
Bradi3g30156, Bradi3g06847, Bradi4g28460, Bradi3g56100, Bradi2g25872, Bradi4g28706, Bradi1g30500, Bradi2g56330, Bradi1g38010, Bradi4g15410, Bradi1g54545, Bradi2g19890, Bradi1g34519, Bradi1g29760, Bradi3g43536, Bradi4g08860, Bradi4g33286, Bradi3g22115, Bradi1g44270, Bradi2g14840, Bradi3g25768, Bradi2g12933, Bradi2g22967, Bradi2g56435, Bradi2g35282,
Bradi1g57377, Bradi2g26190, Bradi1g14620, Bradi1g21930, Bradi5g13490, Bradi1g44820, Bradi5g17270, Bradi2g23507, Bradi3g26377, Bradi5g09126, Bradi2g36584, Bradi1g63880, Bradi2g27395, Bradi5g03802, Bradi2g26390, Bradi3g54570, Bradi1g43940, Bradi4g29050, Bradi1g59792, Bradi3g06860, Bradi5g08790, Bradi2g10400, Bradi1g53370, Bradi4g14061, Bradi1g34375,
Bradi1g77182, Bradi1g06867, Bradi3g44217, Bradi1g55510, Bradi3g44120, Bradi1g12477, Bradi2g37230, Bradi1g04561, Bradi2g07400, Bradi3g23380, Bradi1g56530, Bradi2g61540, Bradi4g37950, Bradi1g43120, Bradi3g02252, Bradi2g17790, Bradi2g38166, Bradi3g11024, Bradi1g77179, Bradi1g76362, Bradi1g19052, Bradi3g55602, Bradi2g05705, Bradi3g20750, Bradi2g16402,
Bradi2g48500, Bradi5g12820, Bradi4g18369, Bradi2g45147, Bradi2g61970, Bradi4g30260, Bradi1g52367, Bradi2g15606, Bradi2g47920, Bradi2g36120, Bradi1g04300, Bradi4g03880, Bradi2g17760

Targets with a motif in a conserved element (942):
Bradi4g06827, Bradi2g58912, Bradi2g22963, Bradi2g15231, Bradi2g56510, Bradi2g27840, Bradi2g04520, Bradi4g32720, Bradi3g21661, Bradi3g16192, Bradi3g19520, Bradi2g06730, Bradi1g28546, Bradi3g55690, Bradi4g33690, Bradi3g33920, Bradi2g15860, Bradi1g48140, Bradi1g19320, Bradi2g03910, Bradi1g30300, Bradi2g12100, Bradi2g55292, Bradi5g22375, Bradi3g42025,
Bradi2g03206, Bradi1g19860, Bradi3g17147, Bradi2g42523, Bradi1g74810, Bradi1g06686, Bradi2g50973, Bradi3g12760, Bradi2g14260, Bradi2g25260, Bradi2g14780, Bradi1g42516, Bradi1g49663, Bradi2g06090, Bradi3g01980, Bradi2g39641, Bradi2g45330, Bradi4g02665, Bradi1g08587, Bradi3g37630, Bradi1g18607, Bradi1g15820, Bradi3g30790, Bradi1g74540, Bradi4g36570,
Bradi5g20210, Bradi2g30500, Bradi3g40907, Bradi2g00627, Bradi1g70430, Bradi1g33360, Bradi2g24360, Bradi1g18250, Bradi2g40677, Bradi1g73744, Bradi1g48275, Bradi2g09060, Bradi4g39400, Bradi2g14270, Bradi1g58620, Bradi3g07510, Bradi1g57149, Bradi2g01840, Bradi1g75960, Bradi1g09300, Bradi2g60300, Bradi3g26147, Bradi1g04940, Bradi2g46250, Bradi3g33490,
Bradi1g30891, Bradi2g35807, Bradi2g50130, Bradi2g40046, Bradi3g18440, Bradi4g38363, Bradi1g67467, Bradi2g33011, Bradi2g41495, Bradi1g21630, Bradi1g32410, Bradi1g14200, Bradi5g19840, Bradi3g19077, Bradi3g59795, Bradi2g03800, Bradi1g04245, Bradi2g56767, Bradi2g04292, Bradi2g14330, Bradi2g18330, Bradi3g06280, Bradi2g60810, Bradi2g04471, Bradi3g33350,
Bradi4g36020, Bradi1g16791, Bradi2g56597, Bradi2g21185, Bradi1g49750, Bradi2g18650, Bradi2g07290, Bradi1g12451, Bradi4g14900, Bradi3g05480, Bradi2g38481, Bradi1g11525, Bradi2g06190, Bradi2g61875, Bradi1g65925, Bradi1g67700, Bradi2g36480, Bradi3g02381, Bradi1g58584, Bradi3g59800, Bradi3g15570, Bradi1g36052, Bradi2g52400, Bradi2g46620, Bradi4g41597,
Bradi2g52920, Bradi1g31987, Bradi4g00510, Bradi1g77470, Bradi3g03280, Bradi1g55770, Bradi3g48870, Bradi2g54500, Bradi3g54500, Bradi1g46405, Bradi5g11810, Bradi2g42830, Bradi2g50270, Bradi2g21317, Bradi2g11520, Bradi4g23696, Bradi4g10105, Bradi3g18320, Bradi1g53620, Bradi3g34375, Bradi4g38591, Bradi2g25550, Bradi1g24835, Bradi1g06887, Bradi1g51650,
Bradi1g08510, Bradi2g52180, Bradi2g45710, Bradi4g04730, Bradi2g37707, Bradi2g13380, Bradi2g00280, Bradi1g13520, Bradi1g25860, Bradi1g77500, Bradi5g10416, Bradi1g63050, Bradi3g06680, Bradi1g18730, Bradi4g20547, Bradi2g24410, Bradi1g44700, Bradi3g53130, Bradi2g60143, Bradi1g63823, Bradi1g07210, Bradi1g54610, Bradi2g33070, Bradi1g04950, Bradi3g14270,
Bradi1g47696, Bradi2g50136, Bradi1g02990, Bradi1g53567, Bradi1g42030, Bradi1g25420, Bradi2g47269, Bradi3g57820, Bradi5g02340, Bradi3g32407, Bradi3g32453, Bradi4g03121, Bradi3g38714, Bradi2g23126, Bradi1g78680, Bradi2g02410, Bradi2g04631, Bradi3g49480, Bradi3g44590, Bradi1g64740, Bradi3g19060, Bradi2g53050, Bradi2g50860, Bradi5g26880, Bradi4g07330,
Bradi4g07854, Bradi1g60630, Bradi2g48355, Bradi4g35920, Bradi3g60720, Bradi5g16917, Bradi2g15270, Bradi3g41590, Bradi3g53720, Bradi4g06017, Bradi2g31100, Bradi3g56180, Bradi4g41070, Bradi2g52016, Bradi2g14440, Bradi2g18290, Bradi4g24630, Bradi3g08380, Bradi3g30370, Bradi4g26560, Bradi2g25807, Bradi4g33315, Bradi5g13790, Bradi1g19702, Bradi2g24670,
Bradi4g05469, Bradi2g49540, Bradi2g33165, Bradi5g23380, Bradi1g62900, Bradi1g36270, Bradi1g48605, Bradi4g11400, Bradi2g35110, Bradi2g17591, Bradi4g26487, Bradi3g12720, Bradi2g19550, Bradi1g41990, Bradi4g39987, Bradi1g45361, Bradi3g26385, Bradi2g27330, Bradi1g53295, Bradi2g58420, Bradi4g41610, Bradi2g23670, Bradi5g13800, Bradi1g07190, Bradi4g41180,
Bradi4g37195, Bradi3g19310, Bradi3g27420, Bradi3g13580, Bradi1g41860, Bradi4g36580, Bradi4g26776, Bradi3g00420, Bradi2g58030, Bradi1g16780, Bradi2g45420, Bradi2g58697, Bradi2g18232, Bradi4g05690, Bradi4g02940, Bradi2g37260, Bradi2g02940, Bradi3g57260, Bradi5g20330, Bradi4g43920, Bradi2g07852, Bradi3g04015, Bradi4g10686, Bradi2g47177, Bradi1g20715,
Bradi4g25780, Bradi2g37790, Bradi1g57120, Bradi4g28850, Bradi1g56075, Bradi3g36520, Bradi1g16206, Bradi4g42330, Bradi1g59883, Bradi2g24950, Bradi1g62140, Bradi5g25291, Bradi2g51670, Bradi4g34637, Bradi1g60050, Bradi1g58370, Bradi1g10910, Bradi2g35660, Bradi2g35680, Bradi1g67740, Bradi3g03270, Bradi2g25180, Bradi1g15826, Bradi3g54495, Bradi3g04154,
Bradi1g73960, Bradi1g33613, Bradi1g71082, Bradi5g20827, Bradi2g36526, Bradi2g26900, Bradi1g55420, Bradi4g25620, Bradi2g53530, Bradi1g00750, Bradi3g49500, Bradi4g42040, Bradi1g56520, Bradi4g30892, Bradi1g49580, Bradi2g50280, Bradi1g46415, Bradi4g37960, Bradi2g62270, Bradi1g19370, Bradi5g08220, Bradi4g38580, Bradi1g09327, Bradi2g25620, Bradi2g16854,
Bradi1g13030, Bradi1g37205, Bradi2g22310, Bradi2g50967, Bradi1g19110, Bradi5g23280, Bradi2g46890, Bradi5g12055, Bradi2g02930, Bradi2g53820, Bradi3g54980, Bradi4g41007, Bradi2g50120, Bradi3g30600, Bradi1g66673, Bradi1g09980, Bradi1g50020, Bradi3g48840, Bradi2g46395, Bradi1g01890, Bradi2g05280, Bradi1g65725, Bradi3g26980, Bradi1g68520, Bradi3g50397,
Bradi1g23497, Bradi2g13523, Bradi5g13880, Bradi1g41780, Bradi3g08900, Bradi3g36900, Bradi2g62257, Bradi1g33030, Bradi2g34159, Bradi2g24390, Bradi2g19942, Bradi1g62590, Bradi3g28890, Bradi2g52350, Bradi2g23230, Bradi1g64597, Bradi2g25050, Bradi1g61380, Bradi3g32441, Bradi1g67630, Bradi1g49810, Bradi2g07801, Bradi5g20810, Bradi1g09990, Bradi2g56557,
Bradi3g55330, Bradi4g40550, Bradi2g31870, Bradi2g00560, Bradi4g41137, Bradi2g15210, Bradi4g06960, Bradi2g55750, Bradi1g17970, Bradi1g23350, Bradi4g39381, Bradi2g19207, Bradi2g41140, Bradi4g03107, Bradi1g17920, Bradi1g62750, Bradi3g28280, Bradi2g15960, Bradi5g08320, Bradi4g36150, Bradi1g76413, Bradi2g22194, Bradi2g13567, Bradi2g48230, Bradi2g57952,
Bradi4g44490, Bradi2g00247, Bradi3g27252, Bradi3g16600, Bradi2g52777, Bradi3g02391, Bradi2g52580, Bradi1g44495, Bradi5g20425, Bradi3g01667, Bradi3g13585, Bradi1g13340, Bradi1g76510, Bradi2g50406, Bradi1g15370, Bradi2g20893, Bradi3g51577, Bradi3g42820, Bradi4g40790, Bradi3g54597, Bradi1g21190, Bradi3g57657, Bradi1g01520, Bradi2g35587, Bradi4g04315,
Bradi4g31508, Bradi1g01580, Bradi2g38256, Bradi1g22060, Bradi1g48910, Bradi1g63010, Bradi2g44286, Bradi4g04290, Bradi1g34170, Bradi3g60483, Bradi1g29220, Bradi5g10630, Bradi2g09707, Bradi1g46400, Bradi3g03430, Bradi2g58490, Bradi1g59587, Bradi2g19250, Bradi5g03086, Bradi1g37736, Bradi4g02390, Bradi2g54580, Bradi4g13750, Bradi4g02240, Bradi1g49130,
Bradi1g55280, Bradi2g57887, Bradi3g33390, Bradi2g36725, Bradi2g03617, Bradi2g37705, Bradi1g49765, Bradi2g49930, Bradi1g01160, Bradi1g61477, Bradi4g34656, Bradi5g13435, Bradi2g26455, Bradi4g26460, Bradi1g07660, Bradi2g38432, Bradi2g46662, Bradi3g42320, Bradi4g02690, Bradi1g76910, Bradi2g13615, Bradi4g00450, Bradi2g02730, Bradi4g37185, Bradi5g12704,
Bradi2g48220, Bradi1g46410, Bradi1g45290, Bradi4g29370, Bradi3g02392, Bradi5g24595, Bradi2g16050, Bradi1g65870, Bradi3g55340, Bradi1g07230, Bradi1g71850, Bradi1g05550, Bradi3g01817, Bradi5g03244, Bradi2g53027, Bradi2g02503, Bradi1g12510, Bradi2g14801, Bradi2g44050, Bradi4g03810, Bradi3g33365, Bradi2g18561, Bradi1g55560, Bradi2g08518, Bradi2g31980,
Bradi3g01190, Bradi1g60500, Bradi5g09430, Bradi2g55807, Bradi2g26024, Bradi2g03090, Bradi2g54960, Bradi1g49997, Bradi2g57470, Bradi1g71070, Bradi1g12520, Bradi3g53490, Bradi3g38708, Bradi3g30690, Bradi2g52011, Bradi2g61860, Bradi2g45961, Bradi2g38737, Bradi4g06970, Bradi4g13420, Bradi2g25940, Bradi2g00824, Bradi1g57635, Bradi2g48160, Bradi1g16590,
Bradi1g19210, Bradi1g15520, Bradi4g45254, Bradi4g06710, Bradi5g25427, Bradi2g04240, Bradi3g55130, Bradi3g33860, Bradi4g00497, Bradi1g39282, Bradi1g65400, Bradi1g72750, Bradi2g05910, Bradi2g43890, Bradi1g49240, Bradi2g44260, Bradi1g27157, Bradi2g18020, Bradi2g54920, Bradi5g07541, Bradi3g59160, Bradi3g37580, Bradi1g65930, Bradi4g24216, Bradi2g61965,
Bradi2g12115, Bradi1g54817, Bradi3g18061, Bradi5g21850, Bradi2g22000, Bradi5g12510, Bradi2g22960, Bradi5g26861, Bradi1g10210, Bradi1g56160, Bradi1g03440, Bradi1g24796, Bradi2g16320, Bradi1g01600, Bradi2g61330, Bradi2g47250, Bradi3g55080, Bradi1g52557, Bradi1g74970, Bradi3g07160, Bradi4g01800, Bradi2g06200, Bradi1g15280, Bradi4g10621, Bradi4g35760,
Bradi2g54120, Bradi1g64310, Bradi1g03270, Bradi2g53470, Bradi3g01880, Bradi1g54940, Bradi4g35740, Bradi3g00640, Bradi4g23040, Bradi1g72890, Bradi4g25165, Bradi3g13615, Bradi1g04590, Bradi2g55710, Bradi4g07451, Bradi4g40040, Bradi1g69800, Bradi3g13540, Bradi3g17140, Bradi2g11560, Bradi2g18717, Bradi3g20590, Bradi1g66677, Bradi1g66040, Bradi2g17240,
Bradi2g33630, Bradi1g73802, Bradi1g24450, Bradi4g10280, Bradi4g02430, Bradi1g38630, Bradi1g34507, Bradi1g33506, Bradi2g05990, Bradi2g09810, Bradi3g07630, Bradi1g04140, Bradi1g71090, Bradi2g57760, Bradi4g00590, Bradi3g54490, Bradi2g01511, Bradi1g19870, Bradi2g06885, Bradi1g70110, Bradi4g28425, Bradi2g24400, Bradi3g07170, Bradi4g32050, Bradi1g21907,
Bradi1g11750, Bradi1g26980, Bradi1g74543, Bradi2g11380, Bradi1g33817, Bradi2g34785, Bradi2g61717, Bradi1g03670, Bradi5g23667, Bradi3g43470, Bradi3g18232, Bradi4g20520, Bradi4g10500, Bradi3g04480, Bradi1g50497, Bradi3g51370, Bradi1g70180, Bradi4g37267, Bradi3g30165, Bradi2g16970, Bradi3g51437, Bradi1g17600, Bradi1g74070, Bradi2g31230, Bradi2g55040,
Bradi4g31158, Bradi3g55140, Bradi3g02606, Bradi1g50881, Bradi2g21770, Bradi3g02710, Bradi3g19070, Bradi3g13307, Bradi5g23710, Bradi1g46630, Bradi2g40670, Bradi5g24420, Bradi1g21555, Bradi3g53760, Bradi3g31420, Bradi3g38430, Bradi3g42080, Bradi2g45920, Bradi5g08591, Bradi4g35690, Bradi3g02555, Bradi1g69610, Bradi5g25070, Bradi4g37930, Bradi3g60710,
Bradi1g35350, Bradi3g37620, Bradi3g36357, Bradi1g76040, Bradi1g17755, Bradi1g38000, Bradi1g48130, Bradi2g49727, Bradi1g60800, Bradi4g26655, Bradi3g02371, Bradi2g52130, Bradi1g59030, Bradi2g62110, Bradi1g18720, Bradi4g01620, Bradi2g36557, Bradi1g01021, Bradi2g61310, Bradi3g54475, Bradi2g44942, Bradi4g03820, Bradi3g60628, Bradi1g09250, Bradi1g54663,
Bradi4g39762, Bradi3g32220, Bradi2g16020, Bradi2g38791, Bradi4g35960, Bradi2g01203, Bradi3g58240, Bradi1g06160, Bradi1g20570, Bradi2g56990, Bradi1g19710, Bradi3g36950, Bradi4g30160, Bradi1g04250, Bradi5g16530, Bradi1g67190, Bradi4g35557, Bradi2g07293, Bradi2g25374, Bradi2g07840, Bradi2g57630, Bradi4g20174, Bradi1g70705, Bradi1g30656, Bradi3g13090,
Bradi2g37420, Bradi2g53970, Bradi1g48278, Bradi1g64127, Bradi1g42550, Bradi5g23345, Bradi1g41930, Bradi3g20610, Bradi5g03643, Bradi4g30364, Bradi3g40395, Bradi2g16780, Bradi4g06850, Bradi1g27450, Bradi1g01570, Bradi3g30180, Bradi1g34867, Bradi1g09455, Bradi1g65238, Bradi1g61180, Bradi2g27687, Bradi2g55892, Bradi2g46880, Bradi1g17720, Bradi2g14120,
Bradi2g31087, Bradi3g33470, Bradi1g34557, Bradi1g36960, Bradi3g00840, Bradi1g51242, Bradi1g00213, Bradi3g27660, Bradi1g31837, Bradi4g43980, Bradi3g02487, Bradi2g09700, Bradi3g26160, Bradi2g21330, Bradi2g34750, Bradi1g30370, Bradi2g49590, Bradi2g08900, Bradi2g39560, Bradi2g20170, Bradi2g61300, Bradi2g25656, Bradi2g61065, Bradi4g34013, Bradi3g02000,
Bradi3g51000, Bradi2g61740, Bradi3g10190, Bradi3g01412, Bradi2g40600, Bradi1g74161, Bradi1g13020, Bradi1g77435, Bradi2g35020, Bradi1g63147, Bradi1g44710, Bradi2g48956, Bradi2g17360, Bradi2g46298, Bradi3g12950, Bradi1g67670, Bradi2g08322, Bradi4g32870, Bradi5g24415, Bradi2g00240, Bradi1g08050, Bradi4g44770, Bradi4g04725, Bradi2g43350, Bradi3g47580,
Bradi4g28440, Bradi4g30070, Bradi3g26741, Bradi2g01800, Bradi4g36507, Bradi1g58680, Bradi1g15780, Bradi2g49720, Bradi3g45450, Bradi1g71100, Bradi5g00478, Bradi1g78014, Bradi3g56801, Bradi4g07390, Bradi3g46470, Bradi3g04500, Bradi2g58390, Bradi1g18470, Bradi2g24193, Bradi5g26240, Bradi1g33570, Bradi1g54598, Bradi2g42471, Bradi1g48020, Bradi2g03051,
Bradi1g33235, Bradi1g27460, Bradi2g07586, Bradi3g17960, Bradi4g19110, Bradi4g06137, Bradi3g03140, Bradi2g61631, Bradi5g22780, Bradi1g56930, Bradi1g75620, Bradi4g35590, Bradi2g60110, Bradi2g05420, Bradi3g29917, Bradi1g76800, Bradi2g58710, Bradi1g10605, Bradi2g49543, Bradi3g39520, Bradi1g60670, Bradi2g58360, Bradi3g00430, Bradi5g15167, Bradi1g26070,
Bradi2g12470, Bradi1g72320, Bradi3g34370, Bradi1g39950, Bradi1g42580, Bradi2g15700, Bradi3g09560, Bradi1g73770, Bradi1g17510, Bradi1g24160, Bradi1g27820, Bradi5g08970, Bradi2g12140, Bradi2g35040, Bradi2g45800, Bradi4g13740, Bradi2g49371, Bradi4g02700, Bradi2g20360, Bradi2g41915, Bradi2g37641, Bradi5g16330, Bradi1g60431, Bradi5g13870, Bradi2g30400,
Bradi2g42250, Bradi4g40507, Bradi1g57190, Bradi3g47860, Bradi1g64927, Bradi4g43930, Bradi2g46570, Bradi4g29075, Bradi4g38822, Bradi2g10472, Bradi2g42990, Bradi2g12280, Bradi2g18280, Bradi2g19620, Bradi3g37967, Bradi3g53450, Bradi3g26680, Bradi3g43475, Bradi1g32180, Bradi3g29181, Bradi1g66167, Bradi3g37060, Bradi4g24770, Bradi3g06193, Bradi2g12110,
Bradi2g51510, Bradi4g32380, Bradi2g10590, Bradi5g02957, Bradi5g02906, Bradi3g09330, Bradi2g49980, Bradi1g73748, Bradi2g48090, Bradi3g52590, Bradi1g72330, Bradi5g24090, Bradi1g20820, Bradi1g31460, Bradi1g51130, Bradi2g37930, Bradi2g46290, Bradi2g46720, Bradi2g17702, Bradi2g10420, Bradi4g06790, Bradi2g59990, Bradi1g19950, Bradi3g41530, Bradi2g18520,
Bradi2g62760, Bradi4g08085, Bradi3g11596, Bradi1g18710, Bradi4g01290, Bradi1g56960, Bradi2g61920, Bradi1g57152, Bradi1g65680, Bradi2g57160, Bradi2g54476, Bradi5g26812, Bradi2g42210, Bradi2g14820, Bradi1g11730, Bradi3g49467, Bradi2g60400
